Fatty acid biosynthesis in Caenispirillum salinarum AK4

Class: Lipid metabolism. Proteins placed by automatic annotation (unreviewed entries).

Member: enoyl-[acyl-carrier-protein] reductase (NADH) (EC 1.3.1.9). Genes: C882_3881 (K9HME3), C882_4288 (K9HRB6)
  a 2,3-saturated acyl-[ACP] + NAD(+) = a (2E)-enoyl-[ACP] + NADH + H(+) [RHEA:10240]
Member: beta-ketoacyl-[acyl-carrier-protein] synthase III (EC 2.3.1.180). Genes: fabH (C882_3688, K9GZA8)
  malonyl-[ACP] + acetyl-CoA + H(+) = 3-oxobutanoyl-[ACP] + CO2 + CoA [RHEA:12080]
Member: 3-oxoacyl-[acyl-carrier-protein] reductase (EC 1.1.1.100). Genes: C882_4562 (K9GY49)
  a (3R)-hydroxyacyl-[ACP] + NADP(+) = a 3-oxoacyl-[ACP] + NADPH + H(+) [RHEA:17397]
Member: beta-ketoacyl-[acyl-carrier-protein] synthase I (EC 2.3.1.41); beta-ketoacyl-[acyl-carrier-protein] synthase II (EC 2.3.1.179). Genes: C882_4564 (K9GZJ8)
  a fatty acyl-[ACP] + malonyl-[ACP] + H(+) = a 3-oxoacyl-[ACP] + holo-[ACP] + CO2 [RHEA:22836]
  (9Z)-hexadecenoyl-[ACP] + malonyl-[ACP] + H(+) = 3-oxo-(11Z)-octadecenoyl-[ACP] + holo-[ACP] + CO2 [RHEA:55040]
Other members. Genes: C882_0712 (K9HEL3), acpP (C882_4563, K9HIJ9), C882_3142 (K9HP66)
